(R)-pantothenate biosynthesis in Neospora caninum

Class: Cofactor biosynthesis. Proteins placed by automatic annotation (unreviewed entries).

Sub-pathway: (R)-pantoate from 3-methyl-2-oxobutanoate
Step 1 of 2: 3-methyl-2-oxobutanoate hydroxymethyltransferase (EC 2.1.2.11). Genes: NCLIV_029910 (F0VHK9)
  (6R)-5,10-methylene-5,6,7,8-tetrahydrofolate + 3-methyl-2-oxobutanoate + H2O = 2-dehydropantoate + (6S)-5,6,7,8-tetrahydrofolate [RHEA:11824]

Sub-pathway: (R)-pantothenate from (R)-pantoate and beta-alanine
Step 1 of 1: pantoate--beta-alanine ligase (AMP-forming) (EC 6.3.2.1). Genes: NCLIV_039640 (F0VBA5)
  (R)-pantoate + beta-alanine + ATP = (R)-pantothenate + AMP + diphosphate + H(+) [RHEA:10912]
